Organism: Populus trichocarpa
Source: MapMan bin assignment (PLAZA 5.0)

Genes assigned to this bin (2):
- LOC7456324 (thiosulfate/3-mercaptopyruvate sulfurtransferase 1, mitochondrial)
- Potri.005G095300

MapMan bin: RNA processing > RNA modification > thiolation > CTU1-URM1 pathway > mercaptopyruvate sulfurtransferase (MST/RDH)
Identifier: 16.5.5.1.1
Parent bin: RNA processing > RNA modification > thiolation > CTU1-URM1 pathway
